MapMan bin: Chromatin organisation > nucleosome remodeling > SWI/SNF chromatin remodeling complexes > core modules > component SWI3
Species: Oryza sativa Kitaake
Database: MapMan bin assignment (PLAZA 5.0)
Identifier: 12.4.1.1.2
Parent bin: Chromatin organisation > nucleosome remodeling > SWI/SNF chromatin remodeling complexes > core modules

Genes assigned to this bin (6):
OsKitaake02g073400 OsKitaake03g319100 OsKitaake04g004900 OsKitaake04g171200 OsKitaake11g056900 OsKitaake12g054500
